AGORA2 Clostridium symbiosum ATCC 14940: Nucleotide interconversion
Organism: Clostridium symbiosum ATCC 14940
52 reactions and 41 genes.

reaction | equation | compartment | EC | gene rule | PMID
deoxycytidine kinase | ATP + Deoxycytidine <=> ADP + dCMP + H+ | cytosol | 2.7.1.74 | - | -
Cytidylate Kinase (dCMP) | ATP + dCMP <=> ADP + dCDP | cytosol | 2.7.4.13, 2.7.4.14, 2.7.4.25 | g.215864.CDS.585 or g.215864.CDS.1944 or g.215864.CDS.3915 or g.215864.CDS.3401 or g.215864.CDS.1656 or g.215864.CDS.3964 or g.215864.CDS.298 | -
Adenylate Kinase | AMP + ATP <=> 2 ADP | cytosol | 2.7.4.3 | g.215864.CDS.3686 | -
Adenylate Cyclase | ATP => 3,5-cyclic AMP(1-) + Diphosphate | cytosol | 4.6.1.1 | g.215864.CDS.1527 or g.215864.CDS.1527 | -
ADPribose Diphosphatase | ADPribose + H2O => AMP + 2 H+ + alpha-D-Ribose 5-phosphate | cytosol | 3.6.1.13 | g.215864.CDS.2085 | -
Adenylosuccinate Synthase | L-aspartate + GTP + IMP => N6-(1,2-Dicarboxyethyl)-AMP + GDP + 2 H+ + phosphate | cytosol | 6.3.4.4 | g.215864.CDS.4511 | -
3, 5-Bisphosphate Nucleotidase | H2O + adenosine 3,5-bismonophosphate(4-) => AMP + phosphate | cytosol | 3.1.3.7, 3.1.3.97 | - | -
ATPcytidine 5-Phosphotransferase | ATP + Cytidine => ADP + CMP + H+ | cytosol | 2.7.1.213, 2.7.1.48 | g.215864.CDS.1110 | -
cytidine kinase (GTP) | Cytidine + GTP => CMP + GDP + H+ | cytosol | 2.7.1.213, 2.7.1.48 | g.215864.CDS.1110 | -
ITPcytidine 5-phosphotransferase | Cytidine + ITP(3-) => CMP + H+ + IDP(3-) | cytosol | 2.7.4.14 | g.215864.CDS.3964 or g.215864.CDS.298 or g.215864.CDS.3401 or g.215864.CDS.1656 or g.215864.CDS.3915 or g.215864.CDS.585 or g.215864.CDS.1944 | -
Cytidylate Kinase (CMP) | ATP + CMP <=> ADP + CDP | cytosol | 2.7.4.14, 2.7.4.25 | g.215864.CDS.3964 or g.215864.CDS.298 or g.215864.CDS.585 or g.215864.CDS.1944 or g.215864.CDS.3401 or g.215864.CDS.1656 or g.215864.CDS.3915 | -
Nucleoside-Diphosphate Kinase (ATP:CDP) | ATP + CDP <=> ADP + CTP | cytosol | 2.7.4.6 | - | -
dCTP deaminase | CTP + H2O + H+ => Ammonium + UTP | cytosol | 3.5.4.13 | g.215864.CDS.3515 | -
CTP Synthase (NH3) | ATP + Ammonium + UTP => ADP + CTP + 2 H+ + phosphate | cytosol | 6.3.4.2 | g.215864.CDS.2659 or g.215864.CDS.1898 | -
ribonucleoside-triphosphate reductase (CTP) | CTP + Reduced thioredoxin => dCTP + H2O + Oxidized thioredoxin | cytosol | 1.17.4.2 | g.215864.CDS.1077 or g.215864.CDS.1060 or g.215864.CDS.2781 | -
dCTP deaminase | dCTP + H2O + H+ => dUTP + Ammonium | cytosol | 3.5.4.13 | g.215864.CDS.3515 | -
UTPcytidine 5-phosphotransferase | Cytidine + UTP => CMP + H+ + UDP | cytosol | 2.7.1.48 | g.215864.CDS.1110 | -
ribonucleoside-triphosphate reductase (UTP) | Reduced thioredoxin + UTP => dUTP + H2O + Oxidized thioredoxin | cytosol | 1.17.4.2 | g.215864.CDS.2781 or g.215864.CDS.1077 or g.215864.CDS.1060 | -
Ribonucleoside-Diphosphate Reductase (CDP) | CDP + Reduced thioredoxin => dCDP + H2O + Oxidized thioredoxin | cytosol | 1.17.4.1 | g.215864.CDS.4262 or g.215864.CDS.4162 | -
Deoxyguanylate Kinase (dGMP:ATP) | ATP + dGMP <=> ADP + dGDP | cytosol | 2.7.4.12, 2.7.4.13, 2.7.4.8 | (g.215864.CDS.1664 or g.215864.CDS.4302) or (g.215864.CDS.1664 or g.215864.CDS.4302) | -
Deoxyuridine Phosphorylase | Deoxyuridine + phosphate <=> 2-Deoxy-D-ribose 1-phosphate + uracil | cytosol | 2.4.2.1, 2.4.2.2, 2.4.2.3, 2.4.2.4 | g.215864.CDS.3467 or g.215864.CDS.1186 | -
IMP Dehydrogenase | H2O + IMP + NAD+ => H+ + NADH + Xanthosine 5-phosphate | cytosol | 1.1.1.205 | g.215864.CDS.2429 or g.215864.CDS.3170 or g.215864.CDS.2020 | -
GMP Synthase | ATP + L-glutamine + H2O + Xanthosine 5-phosphate => AMP + L-glutamate + GMP + 2 H+ + Diphosphate | cytosol | 6.3.5.2 | g.215864.CDS.2754 or g.215864.CDS.2666 or g.215864.CDS.1902 | -
Guanylate Kinase (GMP:ATP) | ATP + GMP <=> ADP + GDP | cytosol | 2.7.4.8 | (g.215864.CDS.4302 or g.215864.CDS.1664) or (g.215864.CDS.1664 or g.215864.CDS.4302) | -
guanylate kinase (GMPdATP) | dATP + GMP <=> dADP + GDP | cytosol | 2.7.4.8 | g.215864.CDS.1664 or g.215864.CDS.4302 | -
ATP:AMP Phosphotransferase Ec:2.7.4.11 | ATP + dAMP(2-) <=> ADP + dADP | cytosol | 2.7.4.11 | g.215864.CDS.3686 | -
5-Nucleotidase (GMP) | GMP + H2O => Guanosine + phosphate | cytosol | 3.1.3.5 | g.215864.CDS.1625 | -
Guanosine ribohydrolase | Guanosine + H2O => Guanine + D-ribose | cytosol | 3.2.2.1 | g.215864.CDS.1894 or g.215864.CDS.843 | -
5-Nucleotidase (XMP) | H2O + Xanthosine 5-phosphate => phosphate + xanthosine | cytosol | 3.1.3.5 | g.215864.CDS.1625 | -
Purine-Nucleoside Phosphorylase (Xanthosine) | phosphate + xanthosine <=> alpha-D-Ribose 1-phosphate + Xanthine | cytosol | 2.4.2.-, 2.4.2.1 | g.215864.CDS.3467 | -
Purine-Nucleoside Phosphorylase (Adenosine) | Adenosine + phosphate <=> Adenine + alpha-D-Ribose 1-phosphate | cytosol | 2.4.2.1 | g.215864.CDS.3467 | -
adenine deaminase | Adenine + H2O + H+ => Hypoxanthine + Ammonium | cytosol | 3.5.4.2 | g.215864.CDS.3241 | -
hypoxanthine dehydrogenase | H2O + Hypoxanthine + NAD+ => H+ + NADH + Xanthine | cytosol | 1.17.1.4 | g.215864.CDS.1461 or g.215864.CDS.1830 or g.215864.CDS.1928 | -
Xanthosine hydrolase | H2O + xanthosine => D-ribose + Xanthine | cytosol | 3.2.2.8 | g.215864.CDS.843 or g.215864.CDS.1894 | -
Inosine hydrolase | H2O + Inosine => Hypoxanthine + D-ribose | cytosol | 3.2.2.8 | g.215864.CDS.1894 or g.215864.CDS.843 | -
Nucleoside-Diphosphate Kinase (ATP:GDP) | ATP + GDP <=> ADP + GTP | cytosol | 2.7.4.6 | - | -
5-Nucleotidase (dAMP) | dAMP(2-) + H2O => 2-deoxyadenosine + phosphate | cytosol | 3.1.3.5, 3.1.3.89 | g.215864.CDS.1625 | -
5-Nucleotidase (AMP) | AMP + H2O => Adenosine + phosphate | cytosol | 3.1.3.5 | g.215864.CDS.1625 | -
Adenosine Kinase | Adenosine + ATP => ADP + AMP + H+ | cytosol | 2.7.1.20, 2.7.1.74 | g.215864.CDS.3826 | -
5-Nucleotidase (dGMP) | dGMP + H2O => Deoxyguanosine + phosphate | cytosol | 3.1.3.5, 3.1.3.89 | g.215864.CDS.1625 | -
Ribonucleoside-Diphosphate Reductase (ADP) | ADP + Reduced thioredoxin => dADP + H2O + Oxidized thioredoxin | cytosol | 1.17.4.1 | g.215864.CDS.4262 or g.215864.CDS.4162 | -
Ribonucleoside-Diphosphate Reductase (GDP) | GDP + Reduced thioredoxin => dGDP + H2O + Oxidized thioredoxin | cytosol | 1.17.4.1 | g.215864.CDS.4262 or g.215864.CDS.4162 | -
Ribonucleoside-Diphosphate Reductase (UDP) | Reduced thioredoxin + UDP => dUDP + H2O + Oxidized thioredoxin | cytosol | 1.17.4.1 | g.215864.CDS.4262 or g.215864.CDS.4162 | -
ATP:dUMP Phosphotransferase | ATP + dUMP <=> ADP + dUDP | cytosol | 3.2.1.18 | g.215864.CDS.1345 or (g.215864.CDS.4302 or g.215864.CDS.1664) | -
ribonucleoside-triphosphate reductase (ATP) | ATP + Reduced thioredoxin => dATP + H2O + Oxidized thioredoxin | cytosol | 1.17.4.2 | g.215864.CDS.1060 or g.215864.CDS.1077 or g.215864.CDS.2781 | -
ribonucleoside-triphosphate reductase (GTP) | GTP + Reduced thioredoxin => dGTP + H2O + Oxidized thioredoxin | cytosol | 1.17.4.2 | g.215864.CDS.2781 or g.215864.CDS.1077 or g.215864.CDS.1060 | -
Nucleoside triphosphate tripolyhydrolase | dGTP + H2O => Deoxyguanosine + triphosphate(5-) | cytosol | 3.1.5.1 | g.215864.CDS.1680 | -
adenylate kinase (Inorganic triphosphate) | AMP + triphosphate(5-) <=> ADP + Diphosphate | cytosol | 2.7.4.3 | g.215864.CDS.3686 | -
Thymidylate Synthase | dUMP + 5,10-Methylenetetrahydrofolate => 7,8-Dihydrofolate + dTMP | cytosol | 2.1.1.45 | - | -
DTMP Kinase | ATP + dTMP => ADP + dTDP | cytosol | 2.7.4.12, 2.7.4.13, 2.7.4.9 | g.215864.CDS.2089 | -
Nucleoside-Diphosphate Kinase (ATP:dTDP) | ATP + dTDP <=> ADP + dTTP | cytosol | 2.7.4.6 | - | -
UMP Kinase | ATP + UMP <=> ADP + UDP | cytosol | 2.7.4.14, 2.7.4.22, 2.7.4.4 | g.215864.CDS.1345 or g.215864.CDS.3686 or (g.215864.CDS.4302 or g.215864.CDS.1664) | -

Genes: g.215864.CDS.3241, g.215864.CDS.3686, g.215864.CDS.1527, g.215864.CDS.3826, g.215864.CDS.2085, g.215864.CDS.4511, g.215864.CDS.2659, g.215864.CDS.1898, g.215864.CDS.1110, g.215864.CDS.3964, g.215864.CDS.298, g.215864.CDS.3401, g.215864.CDS.1656, g.215864.CDS.3915, g.215864.CDS.585, g.215864.CDS.1944, g.215864.CDS.3515, g.215864.CDS.1664, g.215864.CDS.4302, g.215864.CDS.2089, g.215864.CDS.3467, g.215864.CDS.1186, g.215864.CDS.2754, g.215864.CDS.2666, g.215864.CDS.1902, g.215864.CDS.1894, g.215864.CDS.843, g.215864.CDS.1461, g.215864.CDS.1830, g.215864.CDS.1928, g.215864.CDS.2429, g.215864.CDS.3170, g.215864.CDS.2020, g.215864.CDS.1625, g.215864.CDS.1680, g.215864.CDS.4262, g.215864.CDS.4162, g.215864.CDS.1060, g.215864.CDS.1077, g.215864.CDS.2781, g.215864.CDS.1345